Organism: Oryza sativa japonica
Source: OryzaCyc PMN 17 (computationally predicted pathway/genome database)

Reaction steps:
1. 3-phospho-D-glycerate + NAD+ <=> H+ + 3-phosphooxypyruvate + NADH (EC 1.1.1.95)
   enzyme: phosphoglycerate dehydrogenase, encoded by Os07g0264100, Os07g0263400, Os06g0655100, Os08g0447000, Os04g0650800
2. L-glutamate + 3-phosphooxypyruvate <=> O-phospho-L-serine + 2-oxoglutarate (EC 2.6.1.52)
   enzyme: phosphoserine transaminase, encoded by Os03g0157900
3. O-phospho-L-serine + H2O => L-serine + phosphate (EC 3.1.3.3)
   no enzyme is linked to this step in the database

Genes (6): Os07g0264100, Os07g0263400, Os06g0655100, Os08g0447000, Os04g0650800, Os03g0157900

Pathway name: L-serine biosynthesis I

Identifier: SERSYN-PWY
Pathway class: L-serine Biosynthesis
References: PMID 17071763, 11354602

Summary:
Supporting evidence for this pathway in Oryza sativa Japonica Group: This pathway is on the list of Common Viridiplantae Pathways (CVP) generated for the COMET project, which includes pathways that are thought to be present in all or most Viridiplantae species including algae. All UPP pathways are automatically imported into databases regardless of Pathologic predictions. Summary from MetaCyc: About This Pathway L-serine biosynthesis is a major metabolic pathway in many organisms. Its end product, L-serine, is not only used in protein synthesis, but also as a precursor for the biosynthesis of glycine, cysteine, tryptophan, and phospholipids. In addition, it directly or indirectly serves as a source of one-carbon units for the biosynthesis of various compounds. In the pathway described here, which operates in archaea [PMID 17071763], bacteria [PMID 11354602], yeast, some protists, plant plastids and animals, serine is derived from 3-phospho-D-glycerate, an intermediate of glycolysis. Regulation of the pathway is mainly accomplished by feedback inhibition of the enzyme that catalyzes the first committed step, EC 1.1.1.95. The second enzyme in the pathway, EC 2.6.1.52, requires pyridoxal 5'-phosphate (PLP) as a cofactor and is also required for the biosynthesis of PLP itself. Thus the cell must ensure that the supply of PLP is adequate. Little biochemical work has been done on the final enzyme of the pathway, EC 3.1.3.3. Serine Biosynthesis in Plants L-serine biosynthesis in plants proceeds by three pathways. The pathway described here, which is called the phosphorylated pathway, operates in plastids. The phosphorylated pathway is thought to contribute to serine biosynthesis mostly in the dark or in non-photosynthetic tissues. Since the genes of the phosphorylated pathway are upregulated by high salinity, flood and cold, it is thought that the phosphorylated pathway is also important in supplying serine under environmental stresses. A second pathway, which has not been studied much, operates in the cytosol and is described in L-serine biosynthesis II. However, the best studied and arguably the most important serine biosynthesis pathway in plants, which is called the glycolate pathway, is part of the photorespiration pathway. In that pathway L-serine is formed |from glycolate via glycine. The glycolate pathway dominates in the photosynthetic tissues. Most of the serine produced in the phosphorylated pathway is fed into with the photorespiration pathway as input for EC 2.6.1.45, and its carbon is directed to the Calvin cycle via 3-hydroxypyruvate and D-glycerate.
